Dolosigranulum pigrum KPL3065

Carbohydrate-active enzymes of this genome, by CAZy family (locus or protein name [GenBank protein]).
Taxonomy ID: 29394
Lineage: cellular organisms; Bacteria; Bacillati; Bacillota; Bacilli; Lactobacillales; Carnobacteriaceae; Dolosigranulum
Glycoside Hydrolases (GH) in 29 proteins; GlycosylTransferases (GT) in 18 proteins; Carbohydrate Esterases (CE) in 2 proteins; Carbohydrate-Binding Modules (CBM) in 9 proteins

GH1
  FE325_02000 (AscB) [QTJ39352.1]
  FE325_01955 [QTJ39343.1]
  FE325_06105 (LacG) [QTJ40110.1]
  FE325_01965 (AscB) [QTJ39345.1]
  FE325_06480 [QTJ40161.1]
GH2
  FE325_02080 [QTJ39368.1]
GH3
  FE325_00810 (NagZ) [QTJ39133.1]
GH13
  FE325_04620 [QTJ39840.1]
  FE325_00825 [QTJ39136.1]
  FE325_00235 [QTJ39027.1]
  FE325_08660 (TreC) [QTJ40531.1]
  FE325_08310 [QTJ40471.1]
GH20
  FE325_01775 (fragment) [QTJ39309.1]
GH29
  FE325_06460 [QTJ40597.1]
  FE325_00815 [QTJ39134.1]
GH32
  FE325_05190 [QTJ40583.1]
GH33
  FE325_02045 [QTJ39361.1]
GH38
  FE325_06475 [QTJ40160.1]
GH73
  FE325_05130 [QTJ39935.1]
GH73+CBM50
  FE325_07285 [QTJ40312.1]
GH92
  FE325_06470 [QTJ40159.1]
GH95
  FE325_06060 [QTJ40103.1]
GH112
  FE325_07605 (GnpA) [QTJ40368.1]
GH125
  FE325_06485 [QTJ40162.1]
GH170
  FE325_02025 [QTJ39357.1]
GT2
  FE325_03605 [QTJ39649.1]
  FE325_03610 [QTJ39650.1]
  FE325_04745 [QTJ39865.1]
  FE325_04710 [QTJ39858.1]
  FE325_04755 [QTJ39867.1]
GT4
  FE325_08350 [QTJ40479.1]
  FE325_08340 [QTJ40477.1]
  FE325_07000 [QTJ40261.1]
  FE325_07330 [QTJ40321.1]
GT5
  FE325_04630 (GlgA) [QTJ39842.1]
GT26
  FE325_07005 [QTJ40262.1]
GT28
  FE325_05810 (MurG) [QTJ40056.1]
GT35
  FE325_04625 [QTJ39841.1]
GT51
  FE325_04845 [QTJ39884.1]
  FE325_05290 [QTJ39963.1]
  FE325_03370 [QTJ39607.1]
GT119
  FE325_08210 [QTJ40454.1]
  FE325_08215 [QTJ40455.1]
CE4
  FE325_07085 [QTJ40277.1]
CE9
  FE325_06985 (NagA) [QTJ40258.1]
CBM40+GH33
  FE325_08110 [QTJ40436.1]
CBM41+CBM41+CBM48+GH13
  FE325_08285 [QTJ40466.1]
CBM48+GH13
  FE325_04645 (GlgB) [QTJ39845.1]
CBM50
  FE325_05665 [QTJ40591.1]
CBM50+CBM50
  FE325_03645 [QTJ39657.1]
  FE325_03160 [QTJ39565.1]
CBM50+GH73+CBM50+CBM50+CBM50
  FE325_04985 [QTJ39910.1]